Pathway: beta-Alanine metabolism - Ochrobactrum quorumnocens
KEGG pathway och00410
Organism: Ochrobactrum quorumnocens (Prokaryotes > Bacteria > Alphaproteobacteria > Ochrobactrum)
The steps and any description are KEGG's general ones. This genome's genes are matched to them by orthology.
Class: Metabolism > Metabolism of other amino acids

Pyrimidine degradation, uracil => beta-alanine, thymine => 3-aminoisobutanoate (module M00046, complete in this genome)
1) Uracil <=> 5,6-Dihydrouracil. 5,6-Dihydrouracil + NAD+ <=> Uracil + NADH + H+ (R00977, EC 1.3.1.1). Catalysed by dihydropyrimidine dehydrogenase (NAD+) subunit PreT: CES85_0310; dihydropyrimidine dehydrogenase (NAD+) subunit PreA: CES85_0309.
2) 5,6-Dihydrouracil <=> 3-Ureidopropionate. 5,6-Dihydrouracil + H2O <=> 3-Ureidopropionate (R02269, EC 3.5.2.2). Catalysed by dihydropyrimidinase: hydA (CES85_0290).
3) 3-Ureidopropionate <=> beta-Alanine. 3-Ureidopropionate + H2O <=> beta-Alanine + CO2 + Ammonia (R00905, EC 3.5.1.6). Catalysed by beta-ureidopropionase / N-carbamoyl-L-amino-acid hydrolase: CES85_2800, CES85_0291.
4) New starting compound: Thymine => (R)-5,6-Dihydrothymine. (R)-5,6-Dihydrothymine + NAD+ <=> Thymine + NADH + H+ (R11026, EC 1.3.1.1). Catalysed by dihydropyrimidine dehydrogenase (NAD+) subunit PreT: CES85_0310; dihydropyrimidine dehydrogenase (NAD+) subunit PreA: CES85_0309.
5) (R)-5,6-Dihydrothymine => (R)-3-Ureidoisobutyrate. (R)-5,6-Dihydrothymine + H2O <=> (R)-3-Ureidoisobutyrate (R03055, EC 3.5.2.2). Catalysed by dihydropyrimidinase: hydA.
6) (R)-3-Ureidoisobutyrate => (R)-3-Amino-2-methylpropanoate. (R)-3-Ureidoisobutyrate + H2O <=> (R)-3-Amino-2-methylpropanoate + CO2 + Ammonia (R04666, EC 3.5.1.6). Catalysed by beta-ureidopropionase / N-carbamoyl-L-amino-acid hydrolase: CES85_2800, CES85_0291.

Further reactions
  Propenoyl-CoA <=> 3-Hydroxypropionyl-CoA. 3-Hydroxypropionyl-CoA <=> Propenoyl-CoA + H2O (R03045, EC 4.2.1.17). Catalysed by enoyl-CoA hydratase: CES85_2745, CES85_5783; 3-hydroxyacyl-CoA dehydrogenase / enoyl-CoA hydratase / 3-hydroxybutyryl-CoA epimerase: CES85_4445.
  3-Oxopropanoate => Acetyl-CoA. 3-Oxopropanoate + CoA + NAD+ <=> Acetyl-CoA + CO2 + NADH + H+ (R00705, EC 1.2.1.18, 1.2.1.27). Catalysed by malonate-semialdehyde dehydrogenase (acetylating) / methylmalonate-semialdehyde dehydrogenase: mmsA (CES85_2222).
  3-Oxopropanoate => Acetyl-CoA. 3-Oxopropanoate + CoA + NADP+ <=> Acetyl-CoA + CO2 + NADPH + H+ (R00706, EC 1.2.1.18). Catalysed by malonate-semialdehyde dehydrogenase (acetylating) / methylmalonate-semialdehyde dehydrogenase: mmsA.
  3-Oxopropanoate <=> beta-Alanine. L-Alanine + 3-Oxopropanoate <=> Pyruvate + beta-Alanine (R00907, EC 2.6.1.18). Catalysed by beta-alanine--pyruvate transaminase: CES85_1872.
  beta-Alanine => Pantothenate. ATP + (R)-Pantoate + beta-Alanine <=> AMP + Diphosphate + Pantothenate (R02473, EC 6.3.2.1). Catalysed by pantoate--beta-alanine ligase: panC (CES85_0363).
  3-Aminopropanal => beta-Alanine. 3-Aminopropanal + NAD+ + H2O <=> beta-Alanine + NADH + H+ (R00904, EC 1.2.1.3). Catalysed by aldehyde dehydrogenase (NAD+): CES85_3540, CES85_0841, CES85_5003, CES85_4130, CES85_4353, CES85_3100, CES85_5699, CES85_2763.
  4-Aminobutyraldehyde => 4-Aminobutanoate. 4-Aminobutyraldehyde + NAD+ + H2O <=> 4-Aminobutanoate + NADH + H+ (R02549, EC 1.2.1.3). Catalysed by aldehyde dehydrogenase (NAD+): CES85_3540, CES85_0841, CES85_5003, CES85_4130, CES85_4353, CES85_3100, CES85_5699, CES85_2763.

Modules complete in this genome
  Pyrimidine degradation, uracil => beta-alanine, thymine => 3-aminoisobutanoate (M00046)
